Pectin degradation in Pararhizobium polonicum

Class: Glycan metabolism. Proteins placed by automatic annotation (unreviewed entries).

Sub-pathway: 2-dehydro-3-deoxy-D-gluconate from pectin
Step 4 of 5: 5-dehydro-4-deoxy-D-glucuronate isomerase (EC 5.3.1.17). Genes: kduI (ADU59_27480, A0A1C7NXQ5), kduI (ADU59_15630, A0A1C7P4U3)
  5-dehydro-4-deoxy-D-glucuronate = 3-deoxy-D-glycero-2,5-hexodiulosonate [RHEA:23896]
